galactolipid biosynthesis I

Organism: Chromochloris zofingiensis
Source: CzofingiensisCyc enzyme list, placed on PMN pathways by enzyme name (computationally predicted pathway/genome database)

Reactions in order:
1. UDP-α-D-galactose + a 1,2-diacyl-sn-glycerol => a 1,2-diacyl-3-O-(β-D-galactopyranosyl)-sn-glycerol + UDP + H+ (EC 2.4.1.46; 2.4.1.46-RXN)
   enzyme: monogalactosyldiacylglycerol synthase, encoded by Cz08g30040
2. 2 1,2-diacyl-3-O-(β-D-galactopyranosyl)-sn-glycerol => a 1,2-diacyl-sn-glycerol + a 1,2-diacyl-3-O-[β-D-galactosyl-(1→6)-β-D-galactosyl]-sn-glycerol (EC 2.4.1.184; RXN-1226)
   no enzyme is linked to this step in the database
3. a 1,2-diacyl-3-O-(β-D-galactopyranosyl)-sn-glycerol + a 1,2-diacyl-3-O-[β-D-galactosyl-(1→6)-β-D-galactosyl]-sn-glycerol => a trigalactosyldiacylglycerol + a 1,2-diacyl-sn-glycerol (EC 2.4.1.184; RXN-9721)
   no enzyme is linked to this step in the database
4. a 1,2-diacyl-3-O-(β-D-galactopyranosyl)-sn-glycerol + a trigalactosyldiacylglycerol => a tetragalactosyldiacylglycerol + a 1,2-diacyl-sn-glycerol (EC 2.4.1.184; RXN-16635)
   no enzyme is linked to this step in the database
5. UDP-α-D-galactose + a 1,2-diacyl-3-O-(β-D-galactopyranosyl)-sn-glycerol => an α,β-digalactosyldiacylglycerol + UDP + H+ (EC 2.4.1.241; RXN-1225)
   enzyme: digalactosyldiacylglycerol synthase, encoded by Cz10g17090, Cz13g19030, Cz03g26070
   follows step 1

Genes (4): Cz08g30040, Cz10g17090, Cz13g19030, Cz03g26070

Identifier: PWY-401
Synonyms: galactosylglyceride biosynthesis I; glycosylglyceride biosynthesis
Pathway class: Glycolipid Biosynthesis
Evidence in the reference record: computational

Summary (from the reference record of this pathway):
General Info Phosphoglycerides (phospholipids) are major membrane lipids found in nature which have phosphate as their hydrophilic heads. In contrast, the plant plastid (including chloroplast) membrane only has phosphoglycerides as a minor constituent. Instead, glycosylglycerides (glycolipids) are the main membrane lipids, which have sugars as their hydrophilic heads. There are three important glycosylglycerides: monogalactosyldiacylglycerol (MGDG), digalactosyldiacylglycerol (DGDG), and sulfoquinovosyldiacylglycerol (SQDG, see sulfolipid biosynthesis). Both MGDG and DGDG have galactose as the sugar group and are also known as galactolipids. SQDG has sulfoquinovose as the sugar group and is thus known as sulfolipid. All these glycosylglycerides are synthesized within the chloroplast using diacylglycerol (DAG) as the substrate. In plants, DAG and DAG-derived glycosylglycerides are classified as either prokaryotic or eukaryotic. The prokaryotic pathway uses fatty acids synthesized de novo in plastids. Because of the substrate specificity of plastid acyltransferases, the DAG pool made from the prokaryotic pathway has 16-carbon fatty acids at the sn-2 position of glycerol backbone, and 18-carbon at the sn-1 position. The C18/C16 structure is similar to that of cyanobacteria glycerolipids and is called prokaryotic. In the eukaryotic pathway, fatty acids synthesized in plastids are exported to cytosol, and are used in endoplasmic reticulum for the synthesis of DAG. Because of the substrate specificity of ER isozyme acyltransferases, the DAG pool is highly enriched with 18-carbon fatty acids at sn-1 and sn-2 positions. The C18/C18 structure is only found in eukaryotic lipids, and is thus called eukaryotic. About this pathway In Arabidopsis, MGD1 and DGD1 are responsible for the bulk of MGDG and DGDG biosynthesis, respectively. MGD2, MGD3 and DGD2 are of conditional importance in glycolipid biosynthesis when the plants are under phosphate deprivation. In addition to MGDG and DGDG, under certain circumstances, plants can synthesize higher galactosylated forms of galactoglycerolipids by a galactolipid:galactolipid galactosyltransferase (GGGT). The GGGT activity is not detectable in plants under normal growth conditions. Since GGGT activity also generates a DAG molecule, by providing DAG, it is postulated to be involved in remodeling of MGDG or triacylglycerol biosynthesis in extreme conditions.
